Pathway: O-Antigen nucleotide sugar biosynthesis - Pyrenophora tritici-repentis
KEGG pathway ptrr00541
Organism: Pyrenophora tritici-repentis (Eukaryotes > Fungi > Ascomycetes > Dothideomycetes)
Projected from a reference pathway through KEGG orthologs, so not all of it need apply to this organism.
Class: Metabolism > Glycan biosynthesis and metabolism

## Reactions
D-Mannose 1-phosphate <=> GDP-mannose. GTP + D-Mannose 1-phosphate <=> Diphosphate + GDP-mannose (R00885, EC 2.7.7.13). Catalysed by mannose-1-phosphate guanylyltransferase: PtrM4_019110 (6339527), PtrM4_019240 (6339587).
Ferricytochrome b5 => Ferrocytochrome b5. NADH + 2 Ferricytochrome b5 <=> NAD+ + 2 Ferrocytochrome b5 + H+ (R00100, EC 1.6.2.2). Catalysed by cytochrome-b5 reductase: PtrM4_006010 (6338271), PtrM4_115510 (6342877), PtrM4_053520 (6345061).
D-Glucose 1-phosphate <=> UDP-glucose. UTP + D-Glucose 1-phosphate <=> Diphosphate + UDP-glucose (R00289, EC 2.7.7.9). Catalysed by UTP--glucose-1-phosphate uridylyltransferase: PtrM4_082380 (6348426).
N-Acetyl-alpha-D-glucosamine 1-phosphate => UDP-N-acetyl-alpha-D-glucosamine. UTP + N-Acetyl-alpha-D-glucosamine 1-phosphate <=> Diphosphate + UDP-N-acetyl-alpha-D-glucosamine (R00416, EC 2.7.7.23). Catalysed by UDP-N-acetylglucosamine/UDP-N-acetylgalactosamine diphosphorylase: PtrM4_115440 (6342870).
